Urate degradation in Microvirga makkahensis

Class: Purine metabolism. Proteins placed by automatic annotation (unreviewed entries).

Other members. Genes: puuE (GR328_00915, A0A7X3SMH9)
